Pathway: Vancomycin resistance - Frigoribacterium sp. NBH87
KEGG pathway frn01502
Organism: Frigoribacterium sp. NBH87 (Prokaryotes > Bacteria > Actinomycetota > Frigoribacterium)
Projected from a reference pathway through KEGG orthologs, so not all of it need apply to this organism.
Class: Human Diseases > Drug resistance: antimicrobial

Vancomycin (VCM) is a glycopeptide antibiotic agent that inhibits the synthesis of peptidolgycan in the production of bacterial cell walls. It is active in most Gram-positive bacteria and acts by binding to the D-Ala-D-Ala C-terminus of pentapeptide, thus blocking the addition of subunits to the peptidoglycan backbone. The resistance to VCM was first described among enterococci in the late 1980s in Europe. Subsequently, vancomycin-resistant enteococci (VRE) have been observed in many countries. The genes encoding resistance are carried on plasmids that can tranfer themselves from cell to cell and on tranponsons that can jump from plamids to the chromosome. Up to now, at least six resistance operon types are characterized, namely VanA, VanB, VanC, VanD, VanE and VanG. The VanA and VanB operons are detected on plasmids or in the chromosome, whereas the rest are found in the chromosome. In addition, Streptomyces, which is non-pathogenic, non-glycopeptide-producing actinomycete, also shows high-level resistance to VCM. In Streptomyces, novel genes (vanK and vanJ) are characterized with no counterparts found in the resistance clusters of pathogenic bacteria. The expression of vancomycin resistance pathway is induced by the VanS-VanR two component system, and D-Ala-D-Lac or D-Ala-D-Ser dipsipeptides are formed in place of D-Ala-D-Ala dipeptide. Thus, VCM cannot bind to pentadepsipeptide[D-Lac] or pentadepsipeptide[D-Ser]. The D-Ala-D-Lac variation shows high levels of resistance to VCM, especially in VanA type, wheras the D-Ala-D-Ser variation shows low levels of resistance. The modified pepidoglycan can interact with cross-linking enzymes (PBPs), thus cell wall is successfully formed.

Genes
* F1C15_09115: D-alanine--D-alanine ligase [K01921; EC 6.3.2.4]
* F1C15_14560: D-alanine--D-alanine ligase [K01921; EC 6.3.2.4]
* alr (F1C15_07290): alanine racemase [K01775; EC 5.1.1.1]
* alr (F1C15_07295): alanine racemase [K01775; EC 5.1.1.1]
* F1C15_02500: UDP-N-acetylmuramoyl-tripeptide--D-alanyl-D-alanine ligase [K01929; EC 6.3.2.10]
* F1C15_02495: phospho-N-acetylmuramoyl-pentapeptide-transferase [K01000; EC 2.7.8.13]
* F1C15_02480: UDP-N-acetylglucosamine--N-acetylmuramyl-(pentapeptide) pyrophosphoryl-undecaprenol N-acetylglucosamine transferase [K02563; EC 2.4.1.227]
* F1C15_11280: M15 family metallopeptidase [K07260; EC 3.4.17.14]
